Organism: Rattus norvegicus (translated from human by orthology)

Regulation collected from pathway and interaction resources:
Binding partners, no direction known: A0A0G2JXD0 [HuRI, IntAct; PMID 25416956, 32296183]; A0A8I5ZYU9 [HuRI, IntAct; PMID 25416956, 32296183]; F7EW79 [HuRI, IntAct; PMID 25416956, 32296183]; Pbld [HuRI, IntAct; PMID 25416956, 32296183]; Rpl9 [HuRI, IntAct; PMID 25416956, 32296183]; Stx11 [HuRI, IntAct; PMID 25416956, 32296183]; Traf5 [HuRI, IntAct; PMID 25416956, 32296183]

Target: Ccdc184
Identifier: Q4V8F1
Protein name: Coiled-coil domain-containing protein 184